Pathway: Ubiquinone and other terpenoid-quinone biosynthesis - Anaeromyxobacter paludicola
KEGG pathway apau00130
Organism: Anaeromyxobacter paludicola (Prokaryotes > Bacteria > Myxococcota > Anaeromyxobacter)
Derived from the reference map by orthology, which does not show that the pathway is active here.
Class: Metabolism > Metabolism of cofactors and vitamins

Menaquinone biosynthesis, modified futalosine pathway (module M00931, partly present)
1. Chorismate => 3-[(1-Carboxyvinyl)oxy]benzoate. Reaction R10666. No gene is listed for this step.
2. 3-[(1-Carboxyvinyl)oxy]benzoate => 6-Amino-6-deoxyfutalosine. S-Adenosyl-L-methionine + 3-[(1-Carboxyvinyl)oxy]benzoate + H2O <=> 6-Amino-6-deoxyfutalosine + L-Methionine + HCO3- (R10667, EC 2.5.1.120). Catalysed by aminodeoxyfutalosine synthase: mqnE (AMPC_32310).
3. 6-Amino-6-deoxyfutalosine => Dehypoxanthine futalosine. Reaction R10668. No gene is listed for this step.
4. Dehypoxanthine futalosine => Cyclic dehypoxanthine futalosine. Dehypoxanthine futalosine + S-Adenosyl-L-methionine <=> Cyclic dehypoxanthine futalosine + 5'-Deoxyadenosine + L-Methionine (R08588, EC 1.21.98.1). Catalysed by cyclic dehypoxanthinyl futalosine synthase: AMPC_32300.
5. Cyclic dehypoxanthine futalosine => 1,4-Dihydroxy-6-naphthoate. Cyclic dehypoxanthine futalosine <=> 1,4-Dihydroxy-6-naphthoate + Glycerone (R08589, EC 4.1.99.29). Catalysed by 5,8-dihydroxy-2-naphthoate synthase: mqnD (AMPC_32350).

Further reactions
* 4-Hydroxybenzoate + all-trans-Polyprenyl diphosphate => 4-Hydroxy-3-polyprenylbenzoate. all-trans-Polyprenyl diphosphate + 4-Hydroxybenzoate <=> 4-Hydroxy-3-polyprenylbenzoate + Diphosphate (R05000, EC 2.5.1.39). Catalysed by 4-hydroxybenzoate polyprenyltransferase: AMPC_32280.
* 2-Methoxy-6-all-trans-polyprenyl-1,4-benzoquinol => 5-Methoxy-2-methyl-3-(all-trans-polyprenyl)benzene-1,4-diol. S-Adenosyl-L-methionine + 2-Methoxy-6-all-trans-polyprenyl-1,4-benzoquinol <=> S-Adenosyl-L-homocysteine + 5-Methoxy-2-methyl-3-(all-trans-polyprenyl)benzene-1,4-diol (R09737, EC 2.1.1.201). Catalysed by demethylmenaquinone methyltransferase / 2-methoxy-6-polyprenyl-1,4-benzoquinol methylase: menG (AMPC_32330).
* Demethylmenaquinol => Menaquinol. Demethylmenaquinol + S-Adenosyl-L-methionine <=> Menaquinol + S-Adenosyl-L-homocysteine (R09736, EC 2.1.1.163). Catalysed by demethylmenaquinone methyltransferase / 2-methoxy-6-polyprenyl-1,4-benzoquinol methylase: menG.
* 4-Hydroxy-3-polyprenylbenzoate => 2-Polyprenylphenol. 2-Polyprenylphenol + CO2 <=> 4-Hydroxy-3-polyprenylbenzoate (R04985, EC 4.1.1.98). Catalysed by 4-hydroxy-3-polyprenylbenzoate decarboxylase: AMPC_32340; flavin prenyltransferase: AMPC_32320.
* Phylloquinone => Phylloquinol. Phylloquinone + NADH + H+ <=> Phylloquinol + NAD+ (R03816, EC 1.6.5.2). Catalysed by NAD(P)H dehydrogenase (quinone): AMPC_30890.
* Menaquinone => Menaquinol. Menaquinone + H+ + NADH <=> Menaquinol + NAD+ (R02964, EC 1.6.5.2). Catalysed by NAD(P)H dehydrogenase (quinone): AMPC_30890.
* 3-(4-Hydroxyphenyl)pyruvate => Homogentisate. 3-(4-Hydroxyphenyl)pyruvate + Oxygen <=> Homogentisate + CO2 (R02521, EC 1.13.11.27). Catalysed by 4-hydroxyphenylpyruvate dioxygenase: hppD (AMPC_33480).
* 2-Polyprenyl-6-methoxy-1,4-benzoquinone + S-Adenosyl-L-methionine <=> 2-Polyprenyl-3-methyl-6-methoxy-1,4-benzoquinone + S-Adenosyl-L-homocysteine (R08774). Catalysed by demethylmenaquinone methyltransferase / 2-methoxy-6-polyprenyl-1,4-benzoquinol methylase: menG.
